# Protein translocation > nucleus > nucleocytoplasmic transport > nuclear pore complex (NPC) > inner ring

Organism: Cucumis sativus L.
Source: MapMan bin assignment (PLAZA 5.0)

Protein translocation > nucleus > nucleocytoplasmic transport > nuclear pore complex (NPC) > inner ring > scaffold nucleoporin (NUP205) (1):
CsaV3_2G002830

Protein translocation > nucleus > nucleocytoplasmic transport > nuclear pore complex (NPC) > inner ring > scaffold nucleoporin (NUP188) (1):
CsaV3_2G015750

Protein translocation > nucleus > nucleocytoplasmic transport > nuclear pore complex (NPC) > inner ring > scaffold nucleoporin (NUP155) (1):
- CsaV3_5G015740

Protein translocation > nucleus > nucleocytoplasmic transport > nuclear pore complex (NPC) > inner ring > scaffold nucleoporin (CPR5) (1):
CsaV3_6G045960

Identifier: 23.5.1.1.2
Parent bin: Protein translocation > nucleus > nucleocytoplasmic transport > nuclear pore complex (NPC)
Child terms with annotated genes: Protein translocation > nucleus > nucleocytoplasmic transport > nuclear pore complex (NPC) > inner ring > scaffold nucleoporin (NUP205) (1); Protein translocation > nucleus > nucleocytoplasmic transport > nuclear pore complex (NPC) > inner ring > scaffold nucleoporin (NUP188) (1); Protein translocation > nucleus > nucleocytoplasmic transport > nuclear pore complex (NPC) > inner ring > scaffold nucleoporin (NUP155) (1); Protein translocation > nucleus > nucleocytoplasmic transport > nuclear pore complex (NPC) > inner ring > scaffold nucleoporin (CPR5) (1)
